A KEGG organism pathway
Organism: Lentisphaerota bacterium zth2 (Prokaryotes > Bacteria > Lentisphaerota > unclassified Lentisphaerota)
Derived from the reference map by orthology, which does not show that the pathway is active here.
Only part of this genome's gene assignments is listed here.

Reactions:
- Cys-Gly => Glycine + L-Cysteine. Cys-Gly + H2O <=> L-Cysteine + Glycine (R00899, EC 3.4.13.-). Catalysed by dipeptidase D: JYG24_02400.
- R-S-Cysteinylglycine => S-Substituted L-cysteine + Glycine. R-S-Cysteinylglycine + H2O <=> S-Substituted L-cysteine + Glycine (R04951, EC 3.4.13.-). Catalysed by dipeptidase D: JYG24_02400.
- NADP+ => NADPH. Isocitrate + NADP+ <=> 2-Oxoglutarate + CO2 + NADPH + H+ (R00267, EC 1.1.1.42). Catalysed by isocitrate dehydrogenase: icd (JYG24_10285).
- NADP+ => NADPH. 6-Phospho-D-gluconate + NADP+ <=> D-Ribulose 5-phosphate + CO2 + NADPH + H+ (R01528, EC 1.1.1.44). Catalysed by 6-phosphogluconate dehydrogenase: gnd (JYG24_00965).
- NADP+ => NADPH. beta-D-Glucose 6-phosphate + NADP+ <=> D-Glucono-1,5-lactone 6-phosphate + NADPH + H+ (R02736, EC 1.1.1.363, 1.1.1.49). Catalysed by glucose-6-phosphate 1-dehydrogenase: zwf (JYG24_11550).
- Putrescine => Spermidine. S-Adenosylmethioninamine + Putrescine <=> 5'-Methylthioadenosine + Spermidine (R01920, EC 2.5.1.16). Catalysed by spermidine synthase: speE (JYG24_09790).
- Cadaverine => Aminopropylcadaverine. S-Adenosylmethioninamine + Cadaverine <=> 5'-Methylthioadenosine + Aminopropylcadaverine (R08359, EC 2.5.1.16). Catalysed by spermidine synthase: speE.

This pathway is Glutathione metabolism - Lentisphaerota bacterium zth2.
KEGG pathway lbv00480
Class: Metabolism > Metabolism of other amino acids
